Mycoplasma sp. 1654_15
======================

Carbohydrate-active enzymes of this genome, by CAZy family (locus or protein name [GenBank protein]).
Taxonomy ID: 2725994
Lineage: cellular organisms; Bacteria; Bacillati; Mycoplasmatota; Mollicutes; Mycoplasmatales; Mycoplasmataceae; Mycoplasma; unclassified Mycoplasma
Glycoside Hydrolases (GH) in 7 proteins; GlycosylTransferases (GT) in 1 proteins; Carbohydrate-Binding Modules (CBM) in 1 proteins

GH13 (2): HF996_00880 [QJB71060.1]; HF996_03090 [QJB71433.1]
GH33 (3): HF996_00870 [QKG28163.1]; HF996_00865 [QJB71574.2]; HF996_00850 [QJB71572.2]
GH65 (1): HF996_03085 [QJB71432.1]
GT2 (1): HF996_02470 [QJB71331.1]
CBM48+GH13 (1): HF996_03095 [QJB71434.1]